Pathway: Pyrimidine metabolism - Natronomonas pharaonis
KEGG pathway nph00240
Organism: Natronomonas pharaonis (Prokaryotes > Archaea > Methanobacteriota > Natronomonas)
Genes are placed on KEGG's reference pathway by orthology. The organism may not use every step.
Class: Metabolism > Nucleotide metabolism

## De novo pyrimidine biosynthesis, glutamine (+ PRPP) => UMP (module M00051, complete in this genome)
1) L-Glutamine => Carbamoyl phosphate. 2 ATP + L-Glutamine + HCO3- + H2O <=> 2 ADP + Orthophosphate + L-Glutamate + Carbamoyl phosphate (R00575, EC 6.3.5.5). Catalysed by carbamoyl-phosphate synthase large subunit: carB (NP_4506A); carbamoyl-phosphate synthase small subunit: carA (NP_4830A).
2) Carbamoyl phosphate => N-Carbamoyl-L-aspartate. Carbamoyl phosphate + L-Aspartate <=> Orthophosphate + N-Carbamoyl-L-aspartate (R01397, EC 2.1.3.2). Catalysed by aspartate carbamoyltransferase catalytic subunit: pyrB (NP_3518A); aspartate carbamoyltransferase regulatory subunit: pyrI (NP_3520A).
3) N-Carbamoyl-L-aspartate <=> (S)-Dihydroorotate. (S)-Dihydroorotate + H2O <=> N-Carbamoyl-L-aspartate (R01993, EC 3.5.2.3). Catalysed by dihydroorotase: pyrC (NP_1706A).
4) (S)-Dihydroorotate <=> Orotate. (S)-Dihydroorotate + Quinone <=> Orotate + Hydroquinone (R01868, EC 1.3.5.2). Catalysed by dihydroorotate dehydrogenase: pyrD (NP_0428A).
5) Orotate + 5-Phospho-alpha-D-ribose 1-diphosphate <=> Orotidine 5'-phosphate. Orotidine 5'-phosphate + Diphosphate <=> Orotate + 5-Phospho-alpha-D-ribose 1-diphosphate (R01870, EC 2.4.2.10). Catalysed by orotate phosphoribosyltransferase: pyrE (NP_1256A).
6) Orotidine 5'-phosphate => UMP. Orotidine 5'-phosphate <=> UMP + CO2 (R00965, EC 4.1.1.23). Catalysed by orotidine-5'-phosphate decarboxylase: pyrF (NP_1734A).

## Pyrimidine deoxyribonucleotide biosynthesis, UDP => dTTP (module M00938, complete in this genome)
1) UDP => dUDP. dUDP + Thioredoxin disulfide + H2O <=> Thioredoxin + UDP (R02018, EC 1.17.4.1). Catalysed by ribonucleoside-diphosphate reductase alpha chain: nrdJ (NP_3346A), nrdA1 (NP_6168A); ribonucleoside-diphosphate reductase beta chain: nrdB3 (NP_4434A), nrdB2 (NP_5066A), nrdB1 (NP_6166A).
2) dUDP <=> dUTP. ATP + dUDP <=> ADP + dUTP (R02331, EC 2.7.4.6). Catalysed by nucleoside-diphosphate kinase: ndk (NP_3666A).
3) dUTP => dUMP. dUTP + H2O <=> dUMP + Diphosphate (R02100, EC 3.6.1.23). Catalysed by dUTP diphosphatase: dut (NP_0954A).
4) dUMP => dTMP. dUMP + 5,10-Methylenetetrahydrofolate <=> Dihydrofolate + dTMP (R02101, EC 2.1.1.45). Catalysed by thymidylate synthase: hts (NP_2924A).
5) dTMP => dTDP. ATP + dTMP <=> ADP + dTDP (R02094, EC 2.7.4.9). Catalysed by dTMP kinase: tmk (NP_2478A).
6) dTDP <=> dTTP. ATP + dTDP <=> ADP + dTTP (R02093, EC 2.7.4.6). Catalysed by nucleoside-diphosphate kinase: ndk.

## Pyrimidine ribonucleotide biosynthesis, UMP => UDP/UTP,CDP/CTP (module M00052, complete in this genome)
1) UMP <=> UDP. ATP + UMP <=> ADP + UDP (R00158, EC 2.7.4.22). Catalysed by uridylate kinase: pyrH (NP_2272A).
2) UDP <=> UTP. ATP + UDP <=> ADP + UTP (R00156, EC 2.7.4.6). Catalysed by nucleoside-diphosphate kinase: ndk.
3) UTP => CTP. ATP + UTP + Ammonia <=> ADP + Orthophosphate + CTP (R00571, EC 6.3.4.2). Catalysed by CTP synthase: pyrG (NP_1968A). Alternatively: ATP + UTP + L-Glutamine + H2O <=> ADP + Orthophosphate + CTP + L-Glutamate (R00573, EC 6.3.4.2). Catalysed by CTP synthase: pyrG.
4) CTP <=> CDP. ATP + CDP <=> ADP + CTP (R00570, EC 2.7.4.6). Catalysed by nucleoside-diphosphate kinase: ndk.

## Deoxyribonucleotide biosynthesis, ADP/GDP/CDP/UDP => dATP/dGTP/dCTP/dUTP (module M00053, complete in this genome)
1) ADP => dADP. dADP + Thioredoxin disulfide + H2O <=> Thioredoxin + ADP (R02017, EC 1.17.4.1). Catalysed by ribonucleoside-diphosphate reductase alpha chain: nrdJ, nrdA1; ribonucleoside-diphosphate reductase beta chain: nrdB3, nrdB2, nrdB1.
2) dADP => dATP. ATP + dADP <=> ADP + dATP (R01137, EC 2.7.4.6). Catalysed by nucleoside-diphosphate kinase: ndk.
3) New starting compound: GDP => dGDP. dGDP + Thioredoxin disulfide + H2O <=> GDP + Thioredoxin (R02019, EC 1.17.4.1). Catalysed by ribonucleoside-diphosphate reductase alpha chain: nrdJ, nrdA1; ribonucleoside-diphosphate reductase beta chain: nrdB3, nrdB2, nrdB1.
4) dGDP => dGTP. ATP + dGDP <=> ADP + dGTP (R01857, EC 2.7.4.6). Catalysed by nucleoside-diphosphate kinase: ndk.
5) New starting compound: CDP => dCDP. dCDP + Thioredoxin disulfide + H2O <=> Thioredoxin + CDP (R02024, EC 1.17.4.1). Catalysed by ribonucleoside-diphosphate reductase alpha chain: nrdJ, nrdA1; ribonucleoside-diphosphate reductase beta chain: nrdB3, nrdB2, nrdB1.
6) dCDP <=> dCTP. ATP + dCDP <=> ADP + dCTP (R02326, EC 2.7.4.6). Catalysed by nucleoside-diphosphate kinase: ndk.
7) New starting compound: UDP => dUDP. Reaction R02018 (nrdJ, nrdA1, nrdB3, nrdB2, nrdB1), as in step 1 of module M00938.
8) dUDP <=> dUTP. Reaction R02331 (ndk), as in step 2 of module M00938.

## Further reactions
Uracil => UMP. UMP + Diphosphate <=> Uracil + 5-Phospho-alpha-D-ribose 1-diphosphate (R00966, EC 2.4.2.9). Catalysed by uracil phosphoribosyltransferase: upp (NP_1408A).
UMP => Uridine. UMP + H2O <=> Uridine + Orthophosphate (R00963, EC 3.1.3.5). Catalysed by 5'/3'-nucleotidase: surE (NP_4208A); 5'-nucleotidase / UDP-sugar diphosphatase: ushA2 (NP_2590A).
UMP => Uracil. UMP + Orthophosphate <=> Uracil + D-Ribose 1,5-bisphosphate (R10838, EC 2.4.2.57). Catalysed by AMP phosphorylase: deoA (NP_3958A).
Uridine <=> Uracil. Uridine + Orthophosphate <=> Uracil + alpha-D-Ribose 1-phosphate (R01876, EC 2.4.2.3). Catalysed by uridine phosphorylase: udp1 (NP_3510A).
dUMP => dUDP. ATP + dUMP <=> ADP + dUDP (R02098, EC 2.7.4.9). Catalysed by dTMP kinase: tmk.
dUMP => Deoxyuridine. dUMP + H2O <=> Deoxyuridine + Orthophosphate (R02102, EC 3.1.3.5). Catalysed by 5'/3'-nucleotidase: surE; 5'-nucleotidase / UDP-sugar diphosphatase: ushA2.
Deoxyuridine <=> Uracil. Deoxyuridine + Orthophosphate <=> Uracil + 2-Deoxy-D-ribose 1-phosphate (R02484, EC 2.4.2.3). Catalysed by uridine phosphorylase: udp1.
dTMP => Thymidine. dTMP + H2O <=> Thymidine + Orthophosphate (R01569, EC 3.1.3.5). Catalysed by 5'/3'-nucleotidase: surE; 5'-nucleotidase / UDP-sugar diphosphatase: ushA2.
CMP => Cytidine. CMP + H2O <=> Cytidine + Orthophosphate (R00511, EC 3.1.3.5). Catalysed by 5'/3'-nucleotidase: surE; 5'-nucleotidase / UDP-sugar diphosphatase: ushA2.
CMP <=> CDP. ATP + CMP <=> ADP + CDP (R00512, EC 2.7.4.25). Catalysed by CMP/dCMP kinase: cmk (NP_4914A).
CMP => Cytosine. CMP + Orthophosphate <=> Cytosine + D-Ribose 1,5-bisphosphate (R10837, EC 2.4.2.57). Catalysed by AMP phosphorylase: deoA.
dCMP => Deoxycytidine. dCMP + H2O <=> Deoxycytidine + Orthophosphate (R01664, EC 3.1.3.5). Catalysed by 5'/3'-nucleotidase: surE; 5'-nucleotidase / UDP-sugar diphosphatase: ushA2.
dCMP <=> dCDP. ATP + dCMP <=> ADP + dCDP (R01665, EC 2.7.4.25). Catalysed by CMP/dCMP kinase: cmk.
2'-Deoxy-5-hydroxymethylcytidine-5'-diphosphate => 2'-Deoxy-5-hydroxymethylcytidine-5'-triphosphate. 2'-Deoxy-5-hydroxymethylcytidine-5'-diphosphate + ATP <=> 2'-Deoxy-5-hydroxymethylcytidine-5'-triphosphate + ADP (R00139, EC 2.7.4.6). Catalysed by nucleoside-diphosphate kinase: ndk.
Deoxycytidine => Deoxyuridine. Deoxycytidine + H2O <=> Deoxyuridine + Ammonia (R02485, EC 3.5.4.5). Catalysed by cytidine deaminase: cdd (NP_3512A).
dCTP => dUTP. dCTP + H2O <=> dUTP + Ammonia (R02325, EC 3.5.4.13). Catalysed by dCTP deaminase: dcd (NP_5166A).
Cytidine => Uridine. Cytidine + H2O <=> Uridine + Ammonia (R01878, EC 3.5.4.5). Catalysed by cytidine deaminase: cdd.
3'-UMP => Uridine. 3'-UMP + H2O <=> Uridine + Orthophosphate (R01877, EC 3.1.3.6). Catalysed by 5'/3'-nucleotidase: surE.
3'-CMP => Cytidine. 3'-CMP + H2O <=> Cytidine + Orthophosphate (R02370, EC 3.1.3.6). Catalysed by 5'/3'-nucleotidase: surE.

## Modules complete in this genome
De novo pyrimidine biosynthesis, glutamine (+ PRPP) => UMP (M00051)
Pyrimidine ribonucleotide biosynthesis, UMP => UDP/UTP,CDP/CTP (M00052)
Deoxyribonucleotide biosynthesis, ADP/GDP/CDP/UDP => dATP/dGTP/dCTP/dUTP (M00053)
Pyrimidine deoxyribonucleotide biosynthesis, UDP => dTTP (M00938)
Pentose bisphosphate pathway (nucleoside degradation), archaea, nucleoside/NMP => 3-PGA/glycerone phosphate (M00968)
